A KEGG organism pathway
Organism: Aeromonas rivipollensis (Prokaryotes > Bacteria > other Gammaproteobacteria > Aeromonas)
The steps and any description are KEGG's general ones. This genome's genes are matched to them by orthology.

## Reactions
* D-Glucose 1-phosphate => dTDP-glucose. dTTP + D-Glucose 1-phosphate <=> Diphosphate + dTDP-glucose (R02328, EC 2.7.7.24). Catalysed by glucose-1-phosphate thymidylyltransferase: C7N77_17390.
* dTDP-glucose => dTDP-4-oxo-6-deoxy-D-glucose. dTDP-glucose <=> dTDP-4-oxo-6-deoxy-D-glucose + H2O (R06513, EC 4.2.1.46). Catalysed by dTDP-glucose 4,6-dehydratase: rfbB (C7N77_17380).

The pathway described above: Acarbose and validamycin biosynthesis - Aeromonas rivipollensis
KEGG pathway arv00525
Class: Metabolism > Biosynthesis of other secondary metabolites
